Organism: Musa acuminata
Source: BananaCyc enzyme list, placed on PMN pathways by enzyme name (computationally predicted pathway/genome database)

Reaction steps:
1. CO2 + H2O <=> hydrogen carbonate + H+ (EC 4.2.1.1)
   enzyme: carbonic anhydrase, encoded by MA05_G15450, MA10_G15730, MA01_G07480, MA06_G29120, MA06_G29620, MA02_G01040, MA03_G32240, MA02_G08780, MA07_G27130, MA02_G22240, MA04_G14870, MA08_G12300, MA08_G13000, MA03_G06990, MA09_G06800, MA09_G14540, MA05_G05480
2. phosphoenolpyruvate + hydrogen carbonate => phosphate + oxaloacetate (EC 4.1.1.31)
   enzyme: phosphoenolpyruvate carboxylase, encoded by MA10_G25380, MA01_G14040, MA06_G15970, MA06_G28550, MA04_G08080, MA09_G06240

Genes (23): MA05_G15450, MA10_G15730, MA01_G07480, MA06_G29120, MA06_G29620, MA02_G01040, MA03_G32240, MA02_G08780, MA07_G27130, MA02_G22240, MA04_G14870, MA08_G12300, MA08_G13000, MA03_G06990, MA09_G06800, MA09_G14540, MA05_G05480, MA10_G25380, MA01_G14040, MA06_G15970, MA06_G28550, MA04_G08080, MA09_G06240

This is the pathway CO2 fixation into oxaloacetate (anaplerotic)

Identifier: PWYQT-4429
Synonyms: CO2 fixation into oxaloacetic acid (anaplerotic)
Pathway class: CO2 Fixation
Evidence in the reference record: experimental
References: PMID 12913167

Summary (from the reference record of this pathway):
This anapleurotic pathway replenishes the intermediates of the TCA cycle II (plants and fungi). Whereas in the leaves of C4 and CAM plants, the phosphoenolpyruvate carboxylase catalyzes the primary fixation of atmospheric CO2, in most non-photosynthetic tissues and in the leaves of C3 plants, it is the major anapleurotic enzyme for the replenishement of intermediates of the TCA cycle via oxaloacetate. A number of genes have been identified in Arabidopsis thaliana that are predicted to encore phosphoenolpyruvate carboxylases [PMID 16283377]. However, to date, none of their gene products have been confirmed to catalyze the predicted activity.
